Organism: Candidatus Phaeomarinibacter ectocarpi. Proteins placed by automatic annotation (unreviewed entries).

Sub-pathway: adenosylcobalamin from cob(II)yrinate a,c-diamide
Step 2 of 7: corrinoid adenosyltransferase (EC 2.5.1.17). Genes: BN1012_Phect395 (X5MDM3)
  2 cob(II)alamin + reduced [electron-transfer flavoprotein] + 2 ATP = 2 adenosylcob(III)alamin + 2 triphosphate + oxidized [electron-transfer flavoprotein] + 3 H(+) [RHEA:28671]
  2 cob(II)yrinate a,c diamide + reduced [electron-transfer flavoprotein] + 2 ATP = 2 adenosylcob(III)yrinate a,c-diamide + 2 triphosphate + oxidized [electron-transfer flavoprotein] + 3 H(+) [RHEA:11528]

Pathway: adenosylcobalamin biosynthesis (cofactor biosynthesis) in Candidatus Phaeomarinibacter ectocarpi.
